Thiamine diphosphate biosynthesis in Jhaorihella thermophila

Class: Cofactor biosynthesis. Proteins placed by automatic annotation (unreviewed entries).

Sub-pathway: thiamine phosphate from 4-amino-2-methyl-5-diphosphomethylpyrimidine and 4-methyl-5-(2-phosphoethyl)-thiazole
Step 1 of 1: thiamine phosphate synthase (EC 2.5.1.3). Genes: SAMN05421751_1043 (A0A1H5UE32)
  2-[(2R,5Z)-2-carboxy-4-methylthiazol-5(2H)-ylidene]ethyl phosphate + 4-amino-2-methyl-5-(diphosphooxymethyl)pyrimidine + 2 H(+) = thiamine phosphate + CO2 + diphosphate [RHEA:47844]
  4-methyl-5-(2-phosphooxyethyl)-thiazole + 4-amino-2-methyl-5-(diphosphooxymethyl)pyrimidine + H(+) = thiamine phosphate + diphosphate [RHEA:22328]
  2-(2-carboxy-4-methylthiazol-5-yl)ethyl phosphate + 4-amino-2-methyl-5-(diphosphooxymethyl)pyrimidine + 2 H(+) = thiamine phosphate + CO2 + diphosphate [RHEA:47848]

Not placed at a step:
Member: phosphomethylpyrimidine synthase (EC 4.1.99.17). Genes: thiC (SAMN05421751_1047, A0A1H5UG30)
  5-amino-1-(5-phospho-beta-D-ribosyl)imidazole + S-adenosyl-L-methionine = 4-amino-2-methyl-5-(phosphooxymethyl)pyrimidine + CO + 5'-deoxyadenosine + formate + L-methionine + 3 H(+) [RHEA:24840]
Member: thiazole synthase (EC 2.8.1.10). Genes: thiG (SAMN05421751_1044, A0A1H5UE31)
  [ThiS sulfur-carrier protein]-C-terminal-Gly-aminoethanethioate + 2-iminoacetate + 1-deoxy-D-xylulose 5-phosphate = [ThiS sulfur-carrier protein]-C-terminal Gly-Gly + 2-[(2R,5Z)-2-carboxy-4-methylthiazol-5(2H)-ylidene]ethyl phosphate + 2 H2O + H(+) [RHEA:26297]
Other members. Genes: SAMN05421751_1042 (A0A1H5UFU2)
